Clusters of the STRING functional association network
Organism: Corynebacterium matruchotii ATCC 14266
Each line gives the genes, then the name.

glgE, glgB, EFM49734.1, glgX, malQ, EFM48417.1 -> Glucan metabolic process, and Alpha-amylase domain
EFM48219.1, EFM48390.1, EFM48241.1, rbsK, EFM50129.1, EFM49771.1, EFM50076.1, EFM50156.1, EFM49844.1, EFM49784.1, EFM49660.1, EFM49496.1 -> Mixed, incl. Periplasmic binding protein-like I, and ABC transporter, permease
rbsK, EFM50129.1, EFM49771.1, EFM50076.1, EFM50156.1, EFM49844.1, EFM49784.1 -> Periplasmic binding protein domain, and D-ribose metabolic process
EFM49383.1, EFM49310.1, EFM49267.1, EFM49381.1, EFM49705.1 -> Mixed, incl. Cof family, and Phosphate acyltransferases
EFM48291.1, EFM48334.1, EFM48272.1, EFM48383.1, EFM48261.1, EFM48299.1, rmlD, EFM49909.1, EFM49816.1, EFM49749.1, EFM50035.1, rfbA, EFM49798.1, rfbB, EFM50254.1, EFM49724.1, galE, EFM49740.1, galE-2, EFM49002.1, EFM48668.1, EFM48693.1, EFM48780.1, rmlD-2, EFM48953.1, EFM49030.1, glf -> Mixed, incl. O-Antigen nucleotide sugar biosynthesis, and Glycolipid metabolic process
rmlD, EFM49909.1, EFM49816.1, EFM49749.1, EFM50035.1, rfbA, EFM49798.1, rfbB, EFM50254.1, EFM49724.1, galE, EFM49740.1, galE-2, EFM49002.1, EFM48668.1, EFM48693.1, EFM48780.1, rmlD-2, EFM48953.1, EFM49030.1, glf -> Mixed, incl. O-Antigen nucleotide sugar biosynthesis, and Glycolipid metabolic process
rmlD, EFM49909.1, EFM49816.1, EFM49749.1, EFM50035.1, rfbA, EFM49798.1, rfbB, EFM50254.1, EFM49724.1, galE, EFM49740.1, galE-2, EFM49002.1, EFM48668.1, glf -> O-Antigen nucleotide sugar biosynthesis, and Glycosyltransferase 2-like
rmlD, EFM49909.1, EFM49816.1, EFM49749.1, EFM50035.1, rfbA, EFM49798.1, rfbB, EFM49724.1, EFM49740.1, glf -> O-Antigen nucleotide sugar biosynthesis, and Glycosyltransferase 2-like
rfbA, EFM49798.1, rfbB, EFM49724.1, EFM49740.1 -> Polyketide sugar unit biosynthesis, and Host cell surface binding
EFM48693.1, EFM48780.1, rmlD-2, EFM48953.1, EFM49030.1 -> Mixed, incl. Steroid degradation, and Acid-thiol ligase activity
EFM48291.1, EFM48334.1, EFM48272.1, EFM48383.1, EFM48261.1 -> Mixed, incl. Rhodanese-like domain, and Carbohydrate binding
EFM48363.1, EFM48264.1, trpB, trpE, EFM48267.1, trpD, trpC, trpB-2, trpA, EFM47869.1, pabB, EFM47889.1, hisC, EFM50111.1, aroA, hisN, EFM49884.1, hisG, hisE, nusB, EFM48656.1, aroQ, aroB, aroK, aroC, EFM48580.1, aroE, EFM48466.1, EFM48559.1, mltG, EFM49081.1, alaS, EFM48760.1, EFM48673.1, EFM49112.1, EFM49000.1, EFM48919.1, lgt, trpC-2, EFM49178.1, hisI, hisF, EFM48613.1, hisA, hisH, EFM48682.1, EFM48569.1, hisB, hisC-2, hisD, EFM48990.1, EFM48525.1, EFM48900.1, lspA, pheA -> Mixed, incl. Phenylalanine, tyrosine and tryptophan biosynthesis, and Histidine biosynthetic process
EFM48363.1, EFM48264.1, trpB, trpE, EFM48267.1, trpD, trpC, trpB-2, trpA, EFM47869.1, pabB, EFM47889.1, hisC, EFM50111.1, aroA, hisN, EFM49884.1, hisG, hisE, aroQ, aroB, aroK, aroC, aroE, EFM48919.1, trpC-2, EFM49178.1, hisI, hisF, EFM48613.1, hisA, hisH, EFM48682.1, EFM48569.1, hisB, hisC-2, hisD, EFM48990.1, pheA -> Phenylalanine, tyrosine and tryptophan biosynthesis, and Histidine biosynthetic process
trpB, trpE, EFM48267.1, trpD, trpC, trpB-2, trpA, EFM47869.1, pabB, EFM50111.1, aroA, aroQ, aroB, aroK, aroC, aroE, trpC-2, pheA -> Aromatic amino acid family biosynthetic process
trpE, EFM48267.1, trpD, trpC, trpB-2, trpA, pabB, trpC-2 -> Tryptophan biosynthetic process, and Anthranilate synthase/para-aminobenzoate synthase like domain
aroA, aroB, aroK, aroC, aroE -> Chorismate biosynthetic process
rplI, rpsF, rpmH, EFM48314.1, rplT, rpmI, rpsA, rplY, rpmF, rpmE, rpmB, rpmG, rpsN, rpsR, rplK, rplA, rplJ, rplL, rpsL, rpsG, fusA, tuf, rplC, rplD, rplW, rplB, rpsS, rplV, rpsC, rplP, rpmC, rpsQ, rplX, rplE, rpsH, rplF, rplR, rpsE, rpmD, rplO, secY, infA, rpsM, rpsK, rpsD, rplQ, rplM, rpsI, prfB, EFM48982.1, efp, rpsO, frr, rpsB, rplS, rpsP, rpsT, rpmA, rplU, rpmJ -> Ribosome
EFM47889.1, hisC, hisN, EFM49884.1, hisG, hisE, EFM48919.1, EFM49178.1, hisI, hisF, EFM48613.1, hisA, hisH, EFM48682.1, EFM48569.1, hisB, hisC-2, hisD, EFM48990.1 -> Histidine biosynthetic process, and Inositol monophosphatase-like
hisC, hisN, hisG, hisE, EFM49178.1, hisI, hisF, hisA, hisH, EFM48682.1, EFM48569.1, hisB, hisC-2, hisD -> Histidine biosynthetic process, and Major Facilitator Superfamily
hisI, hisF, hisA, hisH, hisB, hisC-2, hisD -> Histidine biosynthesis
rplI, rpsF, rpmH, EFM48314.1, rpmI, rplY, rpmF, rpmE, rpmB, rpmG, rpsN, rpsR, rplK, rplA, rplJ, rplL, rpsL, rpsG, fusA, tuf, rplC, rplD, rplW, rplB, rpsS, rplV, rpsC, rplP, rpmC, rpsQ, rplX, rplE, rplF, rplR, rpsE, rpmD, rplO, secY, infA, rpsM, rpsK, rpsD, rplQ, rplM, rpsI, efp, rpsO, rpsB, rplS, rpsP, rpsT, rpmA, rplU, rpmJ -> Structural molecule activity
rplI, rpsF, rpmH, rpmI, rplY, rpmF, rpmE, rpmB, rpmG, rpsR, rplK, rplA, rplJ, rplL, fusA, tuf, rplC, rplD, rplB, rplV, rplP, rplE, rplF, rplR, rpmD, rplO, rpsM, rpsK, rplQ, rplM, rpsI, rplS, rpsP, rpsT, rpmA, rplU, rpmJ -> Ribosomal protein
nusB, EFM48656.1, EFM48580.1, mltG, EFM49081.1, alaS, EFM48760.1, EFM48673.1, EFM49112.1, EFM49000.1 -> Mixed, incl. NusB family, and DHHA1 domain
rplI, rpsF, rpmI, rpmF, rpmE, rpmB, rpmG, rplK, rplA, rplJ, rplL, fusA, tuf, rplC, rplB, rplV, rplE, rplF, rplR, rplO, rplQ, rplM, rpsI, rplS, rpsP, rpmA, rplU, rpmJ -> Ribosomal protein
mltG, EFM49081.1, alaS, EFM48760.1, EFM48673.1 -> Mixed, incl. DHHA1 domain, and YqgF/RNase H-like domain
rplI, rpsF, rpmI, rpmG, rplA, rplJ, rplL, rplC, rplB, rplV, rplE, rplF, rplO, rplQ, rplM, rpsI, rplS, rpmA, rplU -> Ribosomal protein
EFM47795.1, EFM48201.1, EFM47768.1, EFM47985.1, EFM47846.1, EFM49938.1, EFM50082.1, EFM50000.1, EFM49824.1, relA, EFM48659.1 -> Mixed, incl. Guanosine tetraphosphate metabolic process, and Ppx/GppA phosphatase
EFM47795.1, EFM49938.1, EFM50082.1, EFM50000.1, relA, EFM48659.1 -> Guanosine tetraphosphate metabolic process, and Ppx/GppA phosphatase
EFM48072.1, EFM47902.1, EFM47800.1, EFM48185.1, EFM47952.1, EFM48031.1, ung, thiL, EFM47949.1, EFM48070.1, proC, EFM50323.1, EFM50162.1, thiM, thiD, EFM50195.1, EFM49805.1, EFM50036.1, EFM48959.1, EFM49058.1, EFM48553.1, EFM48911.1, EFM48751.1, EFM48793.1, proA, proB, EFM48442.1 -> Mixed, incl. Thiamine metabolism, and Proline biosynthesis
EFM48072.1, EFM47902.1, EFM47800.1, EFM48185.1, EFM47952.1, EFM48031.1, ung, thiL, EFM47949.1, EFM48070.1, EFM50323.1, EFM50162.1, thiM, thiD, EFM50195.1, EFM49805.1, EFM50036.1, EFM48751.1 -> Mixed, incl. Thiamine metabolism, and Alditol metabolic process
EFM48072.1, EFM47902.1, EFM47800.1, EFM48185.1, EFM47952.1, ung -> Mixed, incl. ABC-2 transporter, and Methyltransferase small domain
thiL, EFM50323.1, EFM50162.1, thiM, thiD, EFM50195.1, EFM49805.1, EFM50036.1 -> Thiamine metabolism, and OsmC/Ohr superfamily
proC, EFM48959.1, EFM49058.1, EFM48553.1, EFM48911.1, EFM48793.1, proA, proB -> Mixed, incl. Proline biosynthesis, and Ferric iron binding
EFM48373.1, EFM48263.1, EFM48326.1, pdxS, ispH, uppS, ispE, menA, EFM50258.1, menB, menC, EFM49930.1, menD, EFM50097.1, EFM50201.1, ubiE, EFM49914.1, crtI, EFM50263.1, EFM50226.1, EFM50062.1, EFM50283.1, dxs, ispG, dxr, EFM49121.1, EFM49037.1, uppS-2, era, EFM48897.1, EFM48935.1, EFM48628.1, EFM48533.1, EFM48431.1, ybeY, ybeZ, EFM48912.1, EFM49071.1, EFM49196.1, EFM48521.1, idi, ispD, ispF, EFM49588.1, EFM49279.1 -> Mixed, incl. Isoprenoid metabolic process, and Menaquinone metabolic process
ispH, uppS, ispE, menA, EFM50258.1, menB, menC, EFM49930.1, menD, EFM50097.1, EFM50201.1, ubiE, EFM49914.1, crtI, EFM50263.1, EFM50226.1, EFM50062.1, EFM50283.1, dxs, ispG, dxr, EFM49121.1, uppS-2, idi, ispD, ispF, EFM49588.1, EFM49279.1 -> Isoprenoid metabolic process, and Menaquinone metabolic process
ispH, uppS, ispE, EFM49914.1, crtI, EFM50263.1, EFM50226.1, EFM50062.1, EFM50283.1, dxs, ispG, dxr, EFM49121.1, uppS-2, idi, ispD, ispF, EFM49588.1, EFM49279.1 -> Isoprenoid metabolic process, and DUF218 domain
ispH, uppS, ispE, EFM49914.1, crtI, EFM50263.1, dxs, ispG, dxr, EFM49121.1, uppS-2, idi, ispD, ispF -> Isoprenoid metabolic process
ispH, ispE, ispG, ispD, ispF -> Isopentenyl diphosphate metabolic process
uppS, EFM49914.1, EFM49121.1, uppS-2, idi -> Polyprenyl synthetase, and Decaprenyl diphosphate synthase-like
menA, EFM50258.1, menB, menC, menD, ubiE -> Menaquinone metabolic process
